Carbon fixation pathways in prokaryotes - Proteiniphilum propionicum
KEGG pathway proj00720
Organism: Proteiniphilum propionicum (Prokaryotes > Bacteria > Bacteroidota > Proteiniphilum)
Genes are placed on KEGG's reference pathway by orthology. The organism may not use every step.
Only part of this genome's gene assignments is listed here.
Class: Metabolism > Energy metabolism

[Reductive citrate cycle (Arnon-Buchanan cycle) (module M00173, partly present)]
1. Acetyl-CoA => Pyruvate. 2 Reduced ferredoxin + Acetyl-CoA + CO2 + 2 H+ <=> 2 Oxidized ferredoxin + Pyruvate + CoA (R01196, EC 1.2.7.1, 1.2.7.11). Catalysed by 2-oxoglutarate/2-oxoacid ferredoxin oxidoreductase subunit alpha: KDN43_08780; 2-oxoglutarate/2-oxoacid ferredoxin oxidoreductase subunit beta: KDN43_08775, KDN43_15750; pyruvate-ferredoxin/flavodoxin oxidoreductase: nifJ (KDN43_00350). Alternatively: Pyruvate + CoA + Oxidized flavodoxin <=> Acetyl-CoA + CO2 + Reduced flavodoxin (R10866, EC 1.2.8.1). Catalysed by pyruvate-ferredoxin/flavodoxin oxidoreductase: nifJ.
2. Pyruvate => Phosphoenolpyruvate. ATP + Pyruvate + Orthophosphate <=> AMP + Phosphoenolpyruvate + Diphosphate (R00206, EC 2.7.9.1). Catalysed by pyruvate, orthophosphate dikinase: ppdK (KDN43_06575).
3. Phosphoenolpyruvate => Oxaloacetate. Reaction R00345.
4. Oxaloacetate => (S)-Malate. (S)-Malate + NAD+ <=> Oxaloacetate + NADH + H+ (R00342, EC 1.1.1.37). Catalysed by malate dehydrogenase: KDN43_07475.
5. (S)-Malate <=> Fumarate. (S)-Malate <=> Fumarate + H2O (R01082, EC 4.2.1.2). Catalysed by fumarate hydratase, class I: KDN43_02785.
6. Fumarate <=> Succinate. Quinone + Succinate <=> Hydroquinone + Fumarate (R02164, EC 1.3.5.1). Catalysed by succinate dehydrogenase iron-sulfur subunit: KDN43_04745; succinate dehydrogenase cytochrome b subunit: KDN43_04755.
7. Succinate => Succinyl-CoA. ATP + Succinate + CoA <=> ADP + Orthophosphate + Succinyl-CoA (R00405, EC 6.2.1.5). Catalysed by succinyl-CoA synthetase alpha subunit: sucD (KDN43_16025); succinyl-CoA synthetase beta subunit: sucC (KDN43_16020).
8. Succinyl-CoA => 2-Oxoglutarate. 2 Reduced ferredoxin + Succinyl-CoA + CO2 + 2 H+ <=> 2 Oxidized ferredoxin + 2-Oxoglutarate + CoA (R01197, EC 1.2.7.11, 1.2.7.3). Catalysed by 2-oxoglutarate/2-oxoacid ferredoxin oxidoreductase subunit alpha: KDN43_08780; 2-oxoglutarate/2-oxoacid ferredoxin oxidoreductase subunit beta: KDN43_08775, KDN43_15750.
9. 2-Oxoglutarate => Isocitrate. Reaction R00267.
10. Isocitrate => cis-Aconitate. Reaction R01900.
11. cis-Aconitate => Citrate. Reaction R01325.
12. Citrate => (3S)-Citryl-CoA. Reaction R01322.
13. (3S)-Citryl-CoA => Oxaloacetate + Acetyl-CoA. Reaction R00354.

[Further reactions]
* (S)-Methylmalonyl-CoA => (R)-Methylmalonyl-CoA. (R)-Methylmalonyl-CoA <=> (S)-Methylmalonyl-CoA (R02765, EC 5.1.99.1). Catalysed by methylmalonyl-CoA/ethylmalonyl-CoA epimerase: mce (KDN43_08740).
* (R)-Methylmalonyl-CoA <=> Succinyl-CoA (R00833, EC 5.4.99.2). Catalysed by methylmalonyl-CoA mutase: scpA (KDN43_09880).
* 10-Formyltetrahydrofolate => 5,10-Methenyltetrahydrofolate. 5,10-Methenyltetrahydrofolate + H2O <=> 10-Formyltetrahydrofolate + H+ (R01655, EC 3.5.4.9). Catalysed by methylenetetrahydrofolate dehydrogenase (NADP+) / methenyltetrahydrofolate cyclohydrolase: folD (KDN43_08400).
* 5,10-Methenyltetrahydrofolate => 5,10-Methylenetetrahydrofolate. 5,10-Methylenetetrahydrofolate + NADP+ <=> 5,10-Methenyltetrahydrofolate + NADPH (R01220, EC 1.5.1.5). Catalysed by methylenetetrahydrofolate dehydrogenase (NADP+) / methenyltetrahydrofolate cyclohydrolase: folD.
* Acetyl-CoA <=> Acetyl phosphate. Acetyl-CoA + Orthophosphate <=> CoA + Acetyl phosphate (R00230, EC 2.3.1.8). Catalysed by phosphate acetyltransferase: pta (KDN43_01100).
* Acetate => Acetyl-CoA. ATP + Acetate + CoA <=> AMP + Diphosphate + Acetyl-CoA (R00235, EC 6.2.1.1). Catalysed by acetyl-CoA synthetase: KDN43_10040.

[Modules complete in this genome]
* Phosphate acetyltransferase-acetate kinase pathway, acetyl-CoA => acetate (M00579)
